Path2Models BMID000000140230: Glucosinolate biosynthesis
Organism: Candida dubliniensis (strain CD36 / ATCC MYA-646 / CBS 7987 / NCPF 3949 / NRRL Y-17841)
3 reactions and 2 genes.
The model assigns no subsystems; reactions are grouped by the KEGG pathway of their KEGG reaction, so a group may be only a fragment of its pathway. Arrows are two-way because the pipeline did not curate directions.

- 3-methyl-2-oxobutanoate + L-glutamate <=> L-valine zwitterion + 2-oxoglutarate in the intracellular. L-Valine:2-oxoglutarate aminotransferase (EC 2.6.1.42, 2.6.1.6), encoded by BAT21 or BAT22.
- 2-oxoglutarate + L-isoleucine zwitterion <=> (S)-3-methyl-2-oxovalerate + L-glutamate in the intracellular. L-Isoleucine:2-oxoglutarate aminotransferase (EC 2.6.1.42, 2.6.1.67), encoded by BAT21 or BAT22.
- 4-methyl-2-oxopentanoate + L-glutamate <=> L-leucine zwitterion + 2-oxoglutarate in the intracellular. L-Leucine:2-oxoglutarate aminotransferase (EC 2.6.1.42, 2.6.1.6, 2.6.1.67), encoded by BAT21 or BAT22.

Genes: BAT21, BAT22